NAD(+) biosynthesis in Pyrinomonas methylaliphatogenes

Class: Cofactor biosynthesis. Proteins placed by automatic annotation (unreviewed entries).

Sub-pathway: iminoaspartate from L-aspartate (oxidase route)
Step 1 of 1: L-aspartate oxidase (EC 1.4.3.16). Genes: PYK22_03140 (A0A0B6X1C4)
  L-aspartate + O2 = iminosuccinate + H2O2 [RHEA:25876]

Sub-pathway: nicotinate D-ribonucleotide from nicotinate
Step 1 of 1: nicotinate phosphoribosyltransferase (EC 6.3.4.21). Genes: PYK22_02974 (A0A0B6X0P9)
  5-phospho-alpha-D-ribose 1-diphosphate + nicotinate + ATP + H2O = nicotinate beta-D-ribonucleotide + ADP + phosphate + diphosphate [RHEA:36163]

Sub-pathway: quinolinate from iminoaspartate
Step 1 of 1: quinolinate synthase (EC 2.5.1.72). Genes: nadA (PYK22_03148, A0A0B6X3N8)
  iminosuccinate + dihydroxyacetone phosphate = quinolinate + phosphate + 2 H2O + H(+) [RHEA:25888]

Sub-pathway: nicotinate D-ribonucleotide from quinolinate
Step 1 of 1: nicotinate-nucleotide diphosphorylase (carboxylating) (EC 2.4.2.19). Genes: PYK22_00659 (A0A0B6WWL3)
  nicotinate beta-D-ribonucleotide + CO2 + diphosphate = quinolinate + 5-phospho-alpha-D-ribose 1-diphosphate + 2 H(+) [RHEA:12733]

Sub-pathway: deamido-NAD(+) from nicotinate D-ribonucleotide
Step 1 of 1: nicotinate-nucleotide adenylyltransferase (EC 2.7.7.18). Genes: nadD (PYK22_02159, A0A0B6WZL4)
  nicotinate beta-D-ribonucleotide + ATP + H(+) = deamido-NAD(+) + diphosphate [RHEA:22860]

Sub-pathway: NAD(+) from deamido-NAD(+) (L-Gln route)
Step 1 of 1: NAD(+) synthase (glutamine-hydrolyzing) (EC 6.3.5.1). Genes: nadE (PYK22_02559, A0A0B6WZ45)
  deamido-NAD(+) + L-glutamine + ATP + H2O = L-glutamate + AMP + diphosphate + NAD(+) + H(+) [RHEA:24384]
